Pentose phosphate pathway - Methylobacterium radiotolerans
KEGG pathway mrd00030
Organism: Methylobacterium radiotolerans (Prokaryotes > Bacteria > Alphaproteobacteria > Methylobacterium)
Genes are placed on KEGG's reference pathway by orthology. The organism may not use every step.
Class: Metabolism > Carbohydrate metabolism

The pentose phosphate pathway is a process of glucose turnover that produces NADPH as reducing equivalents and pentoses as essential parts of nucleotides. There are two different phases in the pathway. One is irreversible oxidative phase in which glucose-6P is converted to ribulose-5P by oxidative decarboxylation, and NADPH is generated. The other is reversible non-oxidative phase in which phosphorylated sugars are interconverted to generate xylulose-5P, ribulose-5P, and ribose-5P. Phosphoribosyl pyrophosphate (PRPP) formed from ribose-5P is an activated compound used in the biosynthesis of histidine and purine/pyrimidine nucleotides. This pathway map also shows the Entner-Doudoroff pathway where 6-P-gluconate is dehydrated and then cleaved into pyruvate and glyceraldehyde-3P.

## Pentose phosphate pathway (Pentose phosphate cycle) (module M00004, complete in this genome)
1. beta-D-Glucose 6-phosphate => D-Glucono-1,5-lactone 6-phosphate. beta-D-Glucose 6-phosphate + NADP+ <=> D-Glucono-1,5-lactone 6-phosphate + NADPH + H+ (R02736, EC 1.1.1.363, 1.1.1.49). Catalysed by glucose-6-phosphate 1-dehydrogenase: Mrad2831_3905, Mrad2831_4314. Alternatively: beta-D-Glucose 6-phosphate + NAD+ <=> D-Glucono-1,5-lactone 6-phosphate + NADH + H+ (R10907, EC 1.1.1.363). Catalysed by glucose-6-phosphate 1-dehydrogenase: Mrad2831_3905, Mrad2831_4314.
2. D-Glucono-1,5-lactone 6-phosphate => 6-Phospho-D-gluconate. D-Glucono-1,5-lactone 6-phosphate + H2O <=> 6-Phospho-D-gluconate (R02035, EC 3.1.1.31). Catalysed by 6-phosphogluconolactonase: Mrad2831_2308; 6-phosphogluconolactonase: Mrad2831_3411.
3. 6-Phospho-D-gluconate => D-Ribulose 5-phosphate. 6-Phospho-D-gluconate + NADP+ <=> D-Ribulose 5-phosphate + CO2 + NADPH + H+ (R01528, EC 1.1.1.44). Catalysed by 6-phosphogluconate dehydrogenase: Mrad2831_2307. Alternatively: 6-Phospho-D-gluconate + NAD+ <=> D-Ribulose 5-phosphate + CO2 + NADH + H+ (R10221, EC 1.1.1.343). Catalysed by 6-phosphogluconate dehydrogenase: Mrad2831_2307.
4. D-Ribulose 5-phosphate <=> D-Xylulose 5-phosphate (R01529, EC 5.1.3.1). Catalysed by ribulose-phosphate 3-epimerase: Mrad2831_3557.
5. From the product of step 3: D-Ribulose 5-phosphate <=> D-Ribose 5-phosphate. D-Ribose 5-phosphate <=> D-Ribulose 5-phosphate (R01056, EC 5.3.1.6). Catalysed by ribose 5-phosphate isomerase A: Mrad2831_2699.
6. D-Ribose 5-phosphate + D-Xylulose 5-phosphate <=> Sedoheptulose 7-phosphate + D-Glyceraldehyde 3-phosphate. Sedoheptulose 7-phosphate + D-Glyceraldehyde 3-phosphate <=> D-Ribose 5-phosphate + D-Xylulose 5-phosphate (R01641, EC 2.2.1.1). Catalysed by transketolase: Mrad2831_2305, Mrad2831_3002, Mrad2831_3003.
7. Sedoheptulose 7-phosphate + D-Glyceraldehyde 3-phosphate <=> D-Erythrose 4-phosphate + D-Fructose 6-phosphate (R08575, EC 2.2.1.2). Catalysed by transaldolase / glucose-6-phosphate isomerase: Mrad2831_2306.
8. D-Erythrose 4-phosphate + D-Xylulose 5-phosphate <=> D-Fructose 6-phosphate + D-Glyceraldehyde 3-phosphate. D-Fructose 6-phosphate + D-Glyceraldehyde 3-phosphate <=> D-Erythrose 4-phosphate + D-Xylulose 5-phosphate (R01067, EC 2.2.1.1). Catalysed by transketolase: Mrad2831_2305, Mrad2831_3002, Mrad2831_3003.
9. D-Fructose 6-phosphate <=> alpha-D-Glucose 6-phosphate. alpha-D-Glucose 6-phosphate <=> D-Fructose 6-phosphate (R13199, EC 5.3.1.9). Catalysed by transaldolase / glucose-6-phosphate isomerase: Mrad2831_2306.
10. alpha-D-Glucose 6-phosphate <=> beta-D-Glucose 6-phosphate (R02739, EC 5.3.1.9). Catalysed by transaldolase / glucose-6-phosphate isomerase: Mrad2831_2306.

## Entner-Doudoroff pathway, glucose-6P => glyceraldehyde-3P + pyruvate (module M00008, complete in this genome)
1. beta-D-Glucose 6-phosphate => D-Glucono-1,5-lactone 6-phosphate. Reaction R02736 (Mrad2831_3905, Mrad2831_4314), as in step 1 of module M00004.
2. D-Glucono-1,5-lactone 6-phosphate => 6-Phospho-D-gluconate. Reaction R02035 (Mrad2831_2308, Mrad2831_3411), as in step 2 of module M00004.
3. 6-Phospho-D-gluconate => 2-Dehydro-3-deoxy-6-phospho-D-gluconate. 6-Phospho-D-gluconate <=> 2-Dehydro-3-deoxy-6-phospho-D-gluconate + H2O (R02036, EC 4.2.1.12). Catalysed by phosphogluconate dehydratase: Mrad2831_3428.
4. 2-Dehydro-3-deoxy-6-phospho-D-gluconate <=> D-Glyceraldehyde 3-phosphate + Pyruvate (R05605, EC 4.1.2.14). Catalysed by 2-dehydro-3-deoxyphosphogluconate aldolase / (4S)-4-hydroxy-2-oxoglutarate aldolase: Mrad2831_3429.

## Further reactions
D-Fructose 1,6-bisphosphate <=> D-Glyceraldehyde 3-phosphate. D-Fructose 1,6-bisphosphate <=> Glycerone phosphate + D-Glyceraldehyde 3-phosphate (R01068, EC 4.1.2.13). Catalysed by fructose-bisphosphate aldolase, class II: Mrad2831_0156; fructose-bisphosphate aldolase, class I: Mrad2831_1112.
D-Ribose 5-phosphate <=> 5-Phospho-alpha-D-ribose 1-diphosphate. ATP + D-Ribose 5-phosphate <=> AMP + 5-Phospho-alpha-D-ribose 1-diphosphate (R01049, EC 2.7.6.1). Catalysed by ribose-phosphate pyrophosphokinase: Mrad2831_1487.
2-Dehydro-3-deoxy-D-gluconate => 2-Dehydro-3-deoxy-6-phospho-D-gluconate. ATP + 2-Dehydro-3-deoxy-D-gluconate <=> ADP + 2-Dehydro-3-deoxy-6-phospho-D-gluconate (R01541, EC 2.7.1.45). Catalysed by 2-dehydro-3-deoxygluconokinase: Mrad2831_1665.
D-Xylulose 5-phosphate => D-Glyceraldehyde 3-phosphate. D-Xylulose 5-phosphate + Orthophosphate <=> Acetyl phosphate + D-Glyceraldehyde 3-phosphate + H2O (R01621, EC 4.1.2.9). Catalysed by xylulose-5-phosphate/fructose-6-phosphate phosphoketolase: Mrad2831_0423, Mrad2831_2611.
D-Fructose 1,6-bisphosphate => D-Fructose 6-phosphate. D-Fructose 1,6-bisphosphate + H2O <=> D-Fructose 6-phosphate + Orthophosphate (R00762, EC 3.1.3.11). Catalysed by fructose-1,6-bisphosphatase I: Mrad2831_3559; fructose-1,6-bisphosphatase II / sedoheptulose-1,7-bisphosphatase: Mrad2831_2918.
alpha-D-Glucose 6-phosphate <=> beta-D-Fructose 6-phosphate (R02740, EC 5.3.1.9). Catalysed by transaldolase / glucose-6-phosphate isomerase: Mrad2831_2306.
D-Gluconic acid => 6-Phospho-D-gluconate. ATP + D-Gluconic acid <=> ADP + 6-Phospho-D-gluconate (R01737, EC 2.7.1.12). Catalysed by gluconokinase: Mrad2831_3770.
D-Glycerate => 2-Phospho-D-glycerate. D-Glycerate + ATP <=> 2-Phospho-D-glycerate + ADP (R08572, EC 2.7.1.165). Catalysed by glycerate 2-kinase: Mrad2831_0126.
D-Glucono-1,5-lactone => D-Gluconic acid. D-Glucono-1,5-lactone + H2O <=> D-Gluconic acid (R01519, EC 3.1.1.17). Catalysed by gluconolactonase: Mrad2831_0597, Mrad2831_2122, Mrad2831_4136, Mrad2831_5415, Mrad2831_5439, Mrad2831_6221.
alpha-D-Ribose 1-phosphate <=> D-Ribose 5-phosphate (R01057, EC 5.4.2.2, 5.4.2.7). Catalysed by phosphoglucomutase: Mrad2831_1738; phosphopentomutase: Mrad2831_0816.
beta-D-Glucose <=> D-Glucono-1,5-lactone. beta-D-Glucose + NAD+ <=> D-Glucono-1,5-lactone + NADH + H+ (R01520, EC 1.1.1.47). Catalysed by glucose 1-dehydrogenase: Mrad2831_1756.
beta-D-Glucose <=> D-Glucono-1,5-lactone. beta-D-Glucose + NADP+ <=> D-Glucono-1,5-lactone + NADPH + H+ (R01521, EC 1.1.1.47). Catalysed by glucose 1-dehydrogenase: Mrad2831_1756.
2-Deoxy-D-ribose 1-phosphate <=> 2-Deoxy-D-ribose 5-phosphate (R02749, EC 5.4.2.7). Catalysed by phosphopentomutase: Mrad2831_0816.
2-Deoxy-D-ribose 5-phosphate <=> D-Glyceraldehyde 3-phosphate. 2-Deoxy-D-ribose 5-phosphate <=> D-Glyceraldehyde 3-phosphate + Acetaldehyde (R01066, EC 4.1.2.4). Catalysed by deoxyribose-phosphate aldolase: Mrad2831_3924.
D-Glucose => D-Glucono-1,5-lactone. D-Glucose + Ubiquinone <=> D-Glucono-1,5-lactone + Ubiquinol (R06620, EC 1.1.5.2). Catalysed by quinoprotein glucose dehydrogenase: Mrad2831_1527.
D-Ribose 1,5-bisphosphate => 5-Phospho-alpha-D-ribose 1-diphosphate. D-Ribose 1,5-bisphosphate + ATP <=> 5-Phospho-alpha-D-ribose 1-diphosphate + ADP (R06836, EC 2.7.4.23). Catalysed by ribose 1,5-bisphosphokinase: Mrad2831_3849.

## Modules complete in this genome
Pentose phosphate pathway (Pentose phosphate cycle) (M00004)
PRPP biosynthesis, ribose-5P => PRPP (M00005)
Pentose phosphate pathway, oxidative phase, glucose-6P => ribulose-5P (M00006)
Pentose phosphate pathway, non-oxidative phase, fructose-6P => ribose-5P (M00007)
Entner-Doudoroff pathway, glucose-6P => glyceraldehyde-3P + pyruvate (M00008)
